One subsystem of AGORA2 Treponema vincentii F0403, a genome-scale metabolic model of Treponema vincentii F0403, version 2.01: 10 reactions and 11 genes.

reaction | equation | compartment | EC | gene rule | PMID
Adenosine Deaminase | Adenosine + H2O + H+ => Inosine + Ammonium | cytosol | 3.5.4.4 | HMPREF1222_RS08925 | -
Purine-Nucleoside Phosphorylase (Inosine) | Inosine + phosphate <=> Hypoxanthine + alpha-D-Ribose 1-phosphate | cytosol | 2.4.2.1, 2.4.2.15 | deoD [HMPREF1222_RS10765] or HMPREF1222_RS02800 or HMPREF1222_RS10025 or deoD [HMPREF1222_RS11650] | -
Purine-Nucleoside Phosphorylase (Deoxyinosine) | Deoxyinosine + phosphate <=> 2-Deoxy-D-ribose 1-phosphate + Hypoxanthine | cytosol | 2.4.2.1, 2.4.2.4 | HMPREF1222_RS10025 or HMPREF1222_RS02800 or deoD [HMPREF1222_RS10765] or deoD [HMPREF1222_RS11650] | -
Purine-Nucleoside Phosphorylase (Deoxyadenosine) | 2-deoxyadenosine + phosphate <=> 2-Deoxy-D-ribose 1-phosphate + Adenine | cytosol | 2.4.2.1 | HMPREF1222_RS02800 or HMPREF1222_RS10025 or deoD [HMPREF1222_RS10765] or deoD [HMPREF1222_RS11650] | -
Purine-Nucleoside Phosphorylase (Deoxyguanosine) | Deoxyguanosine + phosphate <=> 2-Deoxy-D-ribose 1-phosphate + Guanine | cytosol | 2.4.2.1, 2.4.2.4 | deoD [HMPREF1222_RS10765] or HMPREF1222_RS02800 or HMPREF1222_RS10025 or deoD [HMPREF1222_RS11650] | -
Guanine Deaminase | Guanine + H2O + H+ => Ammonium + Xanthine | cytosol | 3.5.4.3 | HMPREF1222_RS05295 | -
Xanthine phosphoribosyltransferase, reversible | Diphosphate + Xanthosine 5-phosphate <=> 5-Phospho-alpha-D-ribose 1-diphosphate + Xanthine | cytosol | 2.4.2.22, 2.4.2.8 | HMPREF1222_RS02380 | -
Xanthine:NAD+ Oxidoreductase | H2O + NAD+ + Xanthine => H+ + NADH + Urate | cytosol | 1.17.1.4 | (xdh [HMPREF1222_RS06585] or xdhA [HMPREF1222_RS05305]) and (xdhC [HMPREF1222_RS05315] or xdh [HMPREF1222_RS06585]) and xdhB [HMPREF1222_RS05310] | -
Purine-Nucleoside Phosphorylase (Guanosine) | Guanosine + phosphate <=> Guanine + alpha-D-Ribose 1-phosphate | cytosol | 2.4.2.1, 2.4.2.15 | deoD [HMPREF1222_RS10765] or HMPREF1222_RS10025 or HMPREF1222_RS02800 or deoD [HMPREF1222_RS11650] | -
5-Nucleotidase (IMP) | H2O + IMP => Inosine + phosphate | cytosol | 3.1.3.5, 3.1.3.99 | HMPREF1222_RS03755 | -

Subsystem: Purine catabolism